Pathway: ABC transporters - Bradyrhizobium amphicarpaeae
KEGG pathway brq02010
Organism: Bradyrhizobium amphicarpaeae (Prokaryotes > Bacteria > Alphaproteobacteria > Bradyrhizobium)
Projected from a reference pathway through KEGG orthologs, so not all of it need apply to this organism.
Class: Environmental Information Processing > Membrane transport

The ATP-binding cassette (ABC) transporters form one of the largest known protein families, and are widespread in bacteria, archaea, and eukaryotes. They couple ATP hydrolysis to active transport of a wide variety of substrates such as ions, sugars, lipids, sterols, peptides, proteins, and drugs. The structure of a prokaryotic ABC transporter usually consists of three components; typically two integral membrane proteins each having six transmembrane segments, two peripheral proteins that bind and hydrolyze ATP, and a periplasmic (or lipoprotein) substrate-binding protein. Many of the genes for the three components form operons as in fact observed in many bacterial and archaeal genomes. On the other hand, in a typical eukaryotic ABC transporter, the membrane spanning protein and the ATP-binding protein are fused, forming a multi-domain protein with the membrane-spanning domain (MSD) and the nucleotide-binding domain (NBD).

Interactions and regulation (reference wiring, genes placed by orthology)
Key: -> activation, -| inhibition, => induced expression, =| repressed expression, --- binding, -+- dissociation, ..> indirect effect, -/- lost interaction, ... state change.
Sulfate/Thiosulfate is linked to the complex of CIT40_27670 [cysA] + cysW + cysT (relation type not given)
Orthophosphate is linked to the complex of pstB + pstA + pstC + pstS (relation type not given)
Tungstate is linked to the complex of CIT40_23300 [tupB] + CIT40_05790 [tupA]/CIT40_23305 [tupA] (relation type not given)
Nitrate/Nitrite/Cyanate is linked to the complex of CIT40_08535 [nrtC]/CIT40_20655 [nrtC] + ntrB + CIT40_08525 [nrtA]/CIT40_20665 [nrtA] (relation type not given)
Orthophosphoric monoester is linked to the complex of phnC + phnE + phnD (relation type not given)
Lipopolysaccharide is linked to CIT40_14920 [wzt] (relation type not given)
Taurine is linked to the complex of CIT40_24995 [tauC] + CIT40_24990 [tauA] (relation type not given)
Alkanesulfonate is linked to the complex of CIT40_11265 [ssuB] group (CIT40_11265 [ssuB], CIT40_24295 [ssuB], CIT40_24695 [ssuB], CIT40_26395 [ssuB]) + CIT40_11270 [ssuC] group (CIT40_11270 [ssuC], CIT40_24290 [ssuC], CIT40_24690 [ssuC], CIT40_26400 [ssuC]) + CIT40_11275 [ssuA] group (CIT40_11275 [ssuA], CIT40_24260 [ssuA], CIT40_24685 [ssuA], CIT40_26410 [ssuA]) (relation type not given)
L-Glutamate/L-Aspartate is linked to the complex of CIT40_03490 [gltL] + CIT40_03480 [gltJ] + CIT40_03485 [gltK] + CIT40_03475 [gltI]/CIT40_12045 [gltI] (relation type not given)
Molybdate is linked to the complex of modC + modB + modA group (modA, CIT40_13565 [modA], CIT40_16455 [modA], CIT40_22240 [modA]) (relation type not given)
L-Amino acid is linked to the complex of CIT40_14860 [aapP] + CIT40_09045 [aapM]/CIT40_14855 [aapM] + CIT40_09040 [aapQ]/CIT40_14850 [aapQ] + CIT40_09025 [aapJ]/CIT40_14845 [aapJ]/CIT40_30340 [aapJ] (relation type not given)
Lipoprotein is linked to the complex of CIT40_16775 [lolD]/CIT40_26540 [lolD] + CIT40_16780 [lolC_E_F]/CIT40_26545 [lolC_E_F] (relation type not given)
Putrescine is linked to the complex of CIT40_26780 [potI] + CIT40_26790 [potG] + CIT40_11830 [potF] + CIT40_26785 [potH] (relation type not given)
Lipopolysaccharide is linked to the complex of lptB + lptG + lptF (relation type not given)
Heme is linked to the complex of ccmA + ccmB + CIT40_00060 [ccmC] (relation type not given)
Maltose/Maltodextrin is linked to ugpC group (ugpC, CIT40_10625 [malK], CIT40_09415 [msmX], CIT40_12640 [msmX], CIT40_16615 [msmX]) (relation type not given)
Betaine/Choline/L-Proline is linked to the complex of CIT40_24300 [opuA] + CIT40_24305 [opuC] (relation type not given)
Galactose oligosaccharide/Cyclomaltodextrin/Maltodextrin is linked to ugpC group (relation type not given)
L-Valine/L-Leucine/L-Isoleucine is linked to the complex of CIT40_01265 [livF] group (CIT40_01265 [livF], CIT40_03750 [livF], CIT40_05570 [livF], CIT40_09110 [livF], CIT40_10520 [livF], CIT40_11940 [livF], CIT40_12885 [livF], CIT40_18265 [livF], CIT40_20385 [livF], CIT40_21720 [livF], CIT40_21800 [livF], CIT40_23325 [livF], CIT40_24240 [livF], CIT40_26205 [livF], CIT40_28080 [livF], CIT40_28130 [livF], CIT40_28585 [livF], CIT40_30080 [livF], CIT40_30175 [livF], CIT40_31090 [livF]) + CIT40_01270 [livG] group (CIT40_01270 [livG], CIT40_18260 [livG], CIT40_28125 [livG], CIT40_03755 [livG], CIT40_05565 [livG], CIT40_09105 [livG], CIT40_10515 [livG], CIT40_11935 [livG], CIT40_12880 [livG], CIT40_20380 [livG], CIT40_21725 [livG], CIT40_21775 [livG], CIT40_23330 [livG], CIT40_23555 [livG], CIT40_24245 [livG], CIT40_26210 [livG], CIT40_28075 [livG], CIT40_28590 [livG], CIT40_30085 [livG], CIT40_30170 [livG], CIT40_31085 [livG]) + livM group (livM, CIT40_11930 [livH], CIT40_26215 [livH], CIT40_01270 [livG], CIT40_03740 [livM], CIT40_05560 [livM], CIT40_09100 [livM], CIT40_10510 [livM], CIT40_12900 [livM], CIT40_18260 [livG], CIT40_21730 [livM], CIT40_21790 [livM], CIT40_23335 [livM], CIT40_23550 [livM], CIT40_24090 [livM], CIT40_24230 [livM], CIT40_28090 [livM], CIT40_28125 [livG], CIT40_28595 [livM], CIT40_30090 [livM], CIT40_30165 [livM], CIT40_31100 [livM]) + CIT40_01275 [livH] group (CIT40_01275 [livH], CIT40_03745 [livH], CIT40_05555 [livH], CIT40_09095 [livH], CIT40_10505 [livH], CIT40_11930 [livH], CIT40_12895 [livH], CIT40_18255 [livH], CIT40_20370 [livH], CIT40_21735 [livH], CIT40_21785 [livH], CIT40_23340 [livH], CIT40_23545 [livH], CIT40_24085 [livH], CIT40_24235 [livH], CIT40_26215 [livH], CIT40_28085 [livH], CIT40_28120 [livH], CIT40_28600 [livH], CIT40_30095 [livH], CIT40_30160 [livH], CIT40_31095 [livH]) + CIT40_01280 [livK] group (CIT40_01280 [livK], CIT40_01665 [livK], CIT40_03730 [livK], CIT40_05550 [livK], CIT40_05575 [livK], CIT40_05615 [livK], CIT40_05780 [livK], CIT40_05865 [livK], CIT40_09090 [livK], CIT40_09445 [livK], CIT40_10500 [livK], CIT40_11925 [livK], CIT40_12890 [livK], CIT40_12960 [livK], CIT40_14150 [livK], CIT40_18180 [livK], CIT40_18270 [livK], CIT40_18275 [livK], CIT40_18485 [livK], CIT40_18510 [livK], CIT40_20390 [livK], CIT40_21745 [livK], CIT40_21795 [livK], CIT40_22365 [livK], CIT40_23345 [livK], CIT40_23535 [livK], CIT40_24080 [livK], CIT40_24100 [livK], CIT40_24110 [livK], CIT40_25840 [livK], CIT40_26220 [livK], CIT40_28095 [livK], CIT40_28100 [livK], CIT40_28105 [livK], CIT40_28195 [livK], CIT40_28290 [livK], CIT40_28575 [livK], CIT40_30155 [livK], CIT40_30185 [livK], CIT40_30195 [livK], CIT40_30470 [livK], CIT40_30565 [livK], CIT40_30925 [livK], CIT40_30930 [livK], CIT40_31075 [livK]) (relation type not given)
Melibiose/Raffinose/Isomaltotriose is linked to CIT40_09415 [msmX] group (ugpC, CIT40_09415 [msmX], CIT40_12640 [msmX], CIT40_16615 [msmX]) (relation type not given)
Mannitol/D-Sorbitol is linked to the complex of ugpC group + CIT40_10620 [smoG] + CIT40_10615 [smoF] + CIT40_10610 [smoE] (relation type not given)
D-Methionine is linked to the complex of CIT40_15200 [metN] + CIT40_15205 [metI] + CIT40_26240 [metQ] (relation type not given)
Urea is linked to the complex of urtE/CIT40_01425 [urtE]/CIT40_11090 [urtE] + urtD/CIT40_01420 [urtD]/CIT40_11085 [urtD] + urtC/CIT40_01415 [urtC]/CIT40_11080 [urtC] + urtB/CIT40_01405 [urtB]/CIT40_11075 [urtB] + urtA group (urtA, CIT40_01395 [urtA], CIT40_01410 [urtA], CIT40_11070 [urtA]) (relation type not given)
Sucrose/Maltose/alpha,alpha-Trehalose is linked to CIT40_09415 [msmX] group (relation type not given)
alpha,alpha-Trehalose/Maltose is linked to CIT40_10625 [malK] (relation type not given)
Cellobiose is linked to CIT40_09415 [msmX] group (relation type not given)
alpha-1,5-L-Arabinobiose/alpha-1,5-L-Arabinotriose/alpha-1,5-L-Arabinotetraose is linked to CIT40_09415 [msmX] group (relation type not given)
Chitobiose is linked to CIT40_09415 [msmX] group (relation type not given)
Phospholipid is linked to the complex of CIT40_21420 [mlaF]/CIT40_22295 [mlaF] + CIT40_21425 [mlaE]/CIT40_22300 [mlaE] + CIT40_21415 [mlaD]/CIT40_22290 [mlaD]/CIT40_30605 [mlaD] (relation type not given)
D-Glucose/D-Mannose is linked to the complex of CIT40_09415 [msmX] group + CIT40_16610 [gtsC] + CIT40_16605 [gtsB] + CIT40_16600 [gtsA] (relation type not given)
Adenosine/Inosine/Uridine is linked to the complex of CIT40_10020 [bmpA]/CIT40_22950 [bmpA] + CIT40_09995 [nupC]/CIT40_22945 [nupC] + CIT40_10005 [nupA]/CIT40_22935 [nupA] + CIT40_10000 [nupB]/CIT40_22940 [nupB] (relation type not given)
AI-2/D-Ribose/D-Xylose is linked to the complex of CIT40_10990 [rbsA]/CIT40_16835 [rbsA] + CIT40_05695 [rbsC] group (CIT40_05695 [rbsC], CIT40_05705 [rbsC], CIT40_10980 [rbsC], CIT40_10985 [rbsC], CIT40_16840 [rbsC], CIT40_29805 [rbsC]) + CIT40_05700 [rbsB] group (CIT40_05700 [rbsB], CIT40_10975 [rbsB], CIT40_16830 [rbsB], CIT40_29800 [rbsB]) (relation type not given)
D-Galactofuranose is linked to the complex of ytfQ + CIT40_10550 [ytfR] + yjfF/CIT40_10555 [ytfT] (relation type not given)
Biotin is linked to CIT40_14090 [bioY] (relation type not given)
Biotin is linked to CIT40_14090 [bioY] (relation type not given)
sn-Glycerol 3-phosphate is linked to the complex of CIT40_31785 [ugpC] + ugpE/CIT40_13395 [ugpE] + ugpA/CIT40_13400 [ugpA] + ugpB/CIT40_13390 [ugpB] (relation type not given)
Glycerol is linked to the complex of CIT40_06670 [glpS] + CIT40_06685 [glpQ] + CIT40_06680 [glpP] + CIT40_06695 [glpV] + CIT40_06675 [glpT] (relation type not given)

Genes
CIT40_27685: sulfate ABC transporter substrate-binding protein [K23163]
cysT (CIT40_27680): sulfate ABC transporter permease subunit CysT [K02046]
cysW (CIT40_27675): sulfate ABC transporter permease subunit CysW [K02047]
CIT40_27670: sulfate ABC transporter ATP-binding protein [K02045; EC 7.3.2.3]
CIT40_05790: substrate-binding domain-containing protein [K05772]
CIT40_23305: substrate-binding domain-containing protein [K05772]
CIT40_23300: ABC transporter permease [K05773]
CIT40_08525: CmpA/NrtA family ABC transporter substrate-binding protein [K15576]
CIT40_20665: CmpA/NrtA family ABC transporter substrate-binding protein [K15576]
ntrB (CIT40_08530): nitrate ABC transporter permease [K15577]
ntrB (CIT40_20660): nitrate ABC transporter permease [K15577]
CIT40_08535: ABC transporter ATP-binding protein [K15578; EC 7.3.2.4]
CIT40_20655: ABC transporter ATP-binding protein [K15578; EC 7.3.2.4]
CIT40_24990: aliphatic sulfonate ABC transporter substrate-binding protein [K15551]
CIT40_24995: ABC transporter permease subunit [K15552]
CIT40_11275: ABC transporter substrate-binding protein [K15553]
CIT40_24260: ABC transporter substrate-binding protein [K15553]
CIT40_24685: ABC transporter substrate-binding protein [K15553]
CIT40_26410: sulfonate ABC transporter substrate-binding protein [K15553]
CIT40_11270: ABC transporter permease [K15554]
CIT40_24290: ABC transporter permease [K15554]
CIT40_24690: ABC transporter permease [K15554]
CIT40_26400: ABC transporter permease subunit [K15554]
CIT40_11265: ABC transporter ATP-binding protein [K15555; EC 7.6.2.14]
CIT40_24295: ABC transporter ATP-binding protein [K15555; EC 7.6.2.14]
CIT40_24695: ABC transporter ATP-binding protein [K15555; EC 7.6.2.14]
CIT40_26395: ATP-binding cassette domain-containing protein [K15555; EC 7.6.2.14]
modA (CIT40_01120): molybdate ABC transporter substrate-binding protein [K02020]
modA (CIT40_02020): molybdate ABC transporter substrate-binding protein [K02020]
CIT40_13565: substrate-binding domain-containing protein [K02020]
CIT40_16455: substrate-binding domain-containing protein [K02020]
CIT40_22240: substrate-binding domain-containing protein [K02020]
modB (CIT40_01115): molybdate ABC transporter permease subunit [K02018]
modB (CIT40_02015): molybdate ABC transporter permease subunit [K02018]
modC (CIT40_02010): molybdenum ABC transporter ATP-binding protein [K02017; EC 7.3.2.5]
CIT40_11830: polyamine ABC transporter substrate-binding protein [K11073]
CIT40_26780: ABC transporter permease subunit [K11074]
CIT40_26785: ABC transporter permease [K11075]
CIT40_26790: ABC transporter ATP-binding protein [K11076; EC 7.6.2.16]
CIT40_24305: glycine betaine ABC transporter substrate-binding protein [K05845, K05846]
CIT40_24300: ABC transporter ATP-binding protein [K05847; EC 7.6.2.9]
CIT40_10625: ABC transporter ATP-binding protein [K10111; EC 7.5.2.-]
CIT40_09415: ABC transporter ATP-binding protein [K10112; EC 7.5.2.-]
ugpC (CIT40_11245): sn-glycerol-3-phosphate ABC transporter ATP-binding protein UgpC [K10112; EC 7.5.2.-]
ugpC (CIT40_12315): sn-glycerol-3-phosphate ABC transporter ATP-binding protein UgpC [K10112; EC 7.5.2.-]
CIT40_12640: ABC transporter ATP-binding protein [K10112; EC 7.5.2.-]
ugpC (CIT40_15545): sn-glycerol-3-phosphate ABC transporter ATP-binding protein UgpC [K10112; EC 7.5.2.-]
CIT40_16615: ABC transporter ATP-binding protein [K10112; EC 7.5.2.-]
CIT40_10610: sugar ABC transporter substrate-binding protein [K10227]
CIT40_10615: sugar ABC transporter permease [K10228]
CIT40_10620: carbohydrate ABC transporter permease [K10229]
chvE (CIT40_10585): multiple monosaccharide ABC transporter substrate-binding protein [K10546]
mmsB (CIT40_10595): multiple monosaccharide ABC transporter permease [K10547]
mmsA (CIT40_10590): multiple monosaccharide ABC transporter ATP-binding protein [K10548; EC 7.5.2.-]
CIT40_21415: MlaD family protein [K02067]
CIT40_22290: MlaD family protein [K02067]
CIT40_30605: MlaD family protein [K02067]
CIT40_21425: ABC transporter permease [K02066]
CIT40_22300: ABC transporter permease [K02066]
CIT40_21420: ABC transporter ATP-binding protein [K02065]
CIT40_22295: ABC transporter ATP-binding protein [K02065]
CIT40_10020: BMP family ABC transporter substrate-binding protein [K07335]
CIT40_22950: BMP family ABC transporter substrate-binding protein [K07335]
CIT40_10000: ABC transporter permease [K23535]
CIT40_22940: ABC transporter permease [K23535]
CIT40_09995: ABC transporter permease [K23536]
CIT40_22945: ABC transporter permease [K23536]
CIT40_10005: ATP-binding cassette domain-containing protein [K23537]
CIT40_22935: ABC transporter ATP-binding protein [K23537]
CIT40_16600: ABC transporter substrate-binding protein [K17315]
CIT40_16605: sugar ABC transporter permease [K17316]
CIT40_16610: carbohydrate ABC transporter permease [K17317]
CIT40_05700: sugar ABC transporter substrate-binding protein [K10439]
CIT40_10975: sugar ABC transporter substrate-binding protein [K10439]
CIT40_16830: sugar ABC transporter substrate-binding protein [K10439]
CIT40_29800: sugar-binding protein [K10439]
CIT40_05695: SMP-30/gluconolactonase/LRE family protein [K10440]
CIT40_05705: ABC transporter permease [K10440]
CIT40_10980: ABC transporter permease [K10440]
CIT40_10985: ABC transporter permease [K10440]
CIT40_16840: ABC transporter permease [K10440]
CIT40_29805: ABC transporter permease [K10440]
CIT40_10990: sugar ABC transporter ATP-binding protein [K10441; EC 7.5.2.7]
CIT40_16835: sugar ABC transporter ATP-binding protein [K10441; EC 7.5.2.7]
ytfQ (CIT40_10545): galactofuranose ABC transporter, galactofuranose-binding protein YtfQ [K23508]
CIT40_10555: ABC transporter permease [K23509]
yjfF (CIT40_10560): galactofuranose ABC transporter, permease protein YjfF [K23509]
CIT40_10550: sugar ABC transporter ATP-binding protein [K10820; EC 7.5.2.9]
CIT40_06695: ABC transporter substrate-binding protein [K17321]
CIT40_06680: sugar ABC transporter permease [K17322]
CIT40_06685: carbohydrate ABC transporter permease [K17323]
CIT40_06670: ABC transporter ATP-binding protein [K17324]
CIT40_06675: ABC transporter ATP-binding protein [K17325]
CIT40_13390: ABC transporter substrate-binding protein [K05813]
ugpB (CIT40_30275): sn-glycerol-3-phosphate ABC transporter substrate-binding protein UgpB [K05813]
ugpB (CIT40_31770): sn-glycerol-3-phosphate ABC transporter substrate-binding protein UgpB [K05813]
CIT40_13400: sugar ABC transporter permease [K05814]
ugpA (CIT40_31775): sn-glycerol-3-phosphate ABC transporter permease UgpA [K05814]
CIT40_13395: carbohydrate ABC transporter permease [K05815]
ugpE (CIT40_31780): sn-glycerol-3-phosphate ABC transporter permease UgpE [K05815]
CIT40_31785: sn-glycerol-3-phosphate import ATP-binding protein UgpC [K05816; EC 7.6.2.10]
pstS (CIT40_23295): phosphate ABC transporter substrate-binding protein PstS [K02040]
pstS (CIT40_29960): phosphate ABC transporter substrate-binding protein PstS [K02040]
pstC (CIT40_29955): phosphate ABC transporter permease subunit PstC [K02037]
pstA (CIT40_29950): phosphate ABC transporter permease PstA [K02038]
pstB (CIT40_29945): phosphate ABC transporter ATP-binding protein PstB [K02036; EC 7.3.2.1]
phnD (CIT40_29190): phosphonate ABC transporter substrate-binding protein [K02044]
phnE (CIT40_29180): phosphonate ABC transporter, permease protein PhnE [K02042]
phnE (CIT40_29185): phosphonate ABC transporter, permease protein PhnE [K02042]
phnC (CIT40_29195): phosphonate ABC transporter ATP-binding protein [K02041; EC 7.3.2.2]
CIT40_03475: amino acid ABC transporter substrate-binding protein [K10001]
CIT40_12045: amino acid ABC transporter substrate-binding protein [K10001]
CIT40_03485: ABC transporter permease subunit [K10002]
CIT40_03480: amino acid ABC transporter permease [K10003]
CIT40_03490: amino acid ABC transporter ATP-binding protein [K10004; EC 7.4.2.1]
CIT40_09025: amino acid ABC transporter substrate-binding protein [K09969]
CIT40_14845: amino acid ABC transporter substrate-binding protein [K09969]
CIT40_30340: amino acid ABC transporter substrate-binding protein [K09969]
CIT40_09040: ABC transporter permease subunit [K09970]
CIT40_14850: ABC transporter permease subunit [K09970]
CIT40_09045: amino acid ABC transporter permease [K09971]
CIT40_14855: amino acid ABC transporter permease [K09971]
CIT40_14860: amino acid ABC transporter ATP-binding protein [K09972; EC 7.4.2.1]
CIT40_01280: substrate-binding protein [K01999]
CIT40_01665: ABC transporter substrate-binding protein [K01999]
CIT40_03730: ABC transporter substrate-binding protein [K01999]
CIT40_05550: branched-chain amino acid ABC transporter substrate-binding protein [K01999]
CIT40_05575: ABC transporter substrate-binding protein [K01999]
CIT40_05615: ABC transporter substrate-binding protein [K01999]
CIT40_05780: ABC transporter substrate-binding protein [K01999]
CIT40_05865: ABC transporter substrate-binding protein [K01999]
CIT40_09090: ABC transporter substrate-binding protein [K01999]
CIT40_09445: ABC transporter substrate-binding protein [K01999]
CIT40_10500: ABC transporter substrate-binding protein [K01999]
CIT40_11925: ABC transporter substrate-binding protein [K01999]
CIT40_12890: ABC transporter substrate-binding protein [K01999]
CIT40_12960: ABC transporter substrate-binding protein [K01999]
CIT40_14150: ABC transporter substrate-binding protein [K01999]
CIT40_18180: ABC transporter substrate-binding protein [K01999]
CIT40_18270: ABC transporter substrate-binding protein [K01999]
CIT40_18275: ABC transporter substrate-binding protein [K01999]
CIT40_18485: ABC transporter substrate-binding protein [K01999]
CIT40_18510: ABC transporter substrate-binding protein [K01999]
CIT40_20390: branched-chain amino acid ABC transporter substrate-binding protein [K01999]
CIT40_21745: ABC transporter substrate-binding protein [K01999]
CIT40_21795: ABC transporter substrate-binding protein [K01999]
CIT40_22365: ABC transporter substrate-binding protein [K01999]
CIT40_23345: ABC transporter substrate-binding protein [K01999]
CIT40_23535: ABC transporter substrate-binding protein [K01999]
CIT40_24080: ABC transporter substrate-binding protein [K01999]
CIT40_24100: ABC transporter substrate-binding protein [K01999]
CIT40_24110: ABC transporter substrate-binding protein [K01999]
CIT40_25840: ABC transporter substrate-binding protein [K01999]
CIT40_26220: ABC transporter substrate-binding protein [K01999]
CIT40_28095: ABC transporter substrate-binding protein [K01999]
CIT40_28100: ABC transporter substrate-binding protein [K01999]
CIT40_28105: ABC transporter substrate-binding protein [K01999]
CIT40_28195: ABC transporter substrate-binding protein [K01999]
CIT40_28290: ABC transporter substrate-binding protein [K01999]
CIT40_28575: ABC transporter substrate-binding protein [K01999]
CIT40_30155: ABC transporter substrate-binding protein [K01999]
CIT40_30185: ABC transporter substrate-binding protein [K01999]
CIT40_30195: ABC transporter substrate-binding protein [K01999]
CIT40_30470: ABC transporter substrate-binding protein [K01999]
CIT40_30565: ABC transporter substrate-binding protein [K01999]
CIT40_30925: ABC transporter substrate-binding protein [K01999]
CIT40_30930: ABC transporter substrate-binding protein [K01999]
CIT40_31075: substrate-binding domain-containing protein [K01999]
CIT40_01275: branched-chain amino acid ABC transporter permease [K01997]
CIT40_03745: branched-chain amino acid ABC transporter permease [K01997]
CIT40_05555: branched-chain amino acid ABC transporter permease [K01997]
CIT40_09095: branched-chain amino acid ABC transporter permease [K01997]
CIT40_10505: branched-chain amino acid ABC transporter permease [K01997]
CIT40_11930: ABC transporter permease [K01997, K01998]
CIT40_12895: branched-chain amino acid ABC transporter permease [K01997]
CIT40_18255: branched-chain amino acid ABC transporter permease [K01997]
CIT40_20370: branched-chain amino acid ABC transporter permease [K01997]
CIT40_21735: branched-chain amino acid ABC transporter permease [K01997]
CIT40_21785: branched-chain amino acid ABC transporter permease [K01997]
CIT40_23340: branched-chain amino acid ABC transporter permease [K01997]
CIT40_23545: branched-chain amino acid ABC transporter permease [K01997]
CIT40_24085: branched-chain amino acid ABC transporter permease [K01997]
CIT40_24235: branched-chain amino acid ABC transporter permease [K01997]
CIT40_26215: ABC transporter permease [K01997, K01998]
CIT40_28085: branched-chain amino acid ABC transporter permease [K01997]
CIT40_28120: branched-chain amino acid ABC transporter permease [K01997]
CIT40_28600: branched-chain amino acid ABC transporter permease [K01997]
CIT40_30095: branched-chain amino acid ABC transporter permease [K01997]
CIT40_30160: branched-chain amino acid ABC transporter permease [K01997]
CIT40_31095: branched-chain amino acid ABC transporter permease [K01997]
CIT40_01270: branched-chain amino acid ABC transporter ATP-binding protein/permease [K01995, K01998]
CIT40_03740: branched-chain amino acid ABC transporter permease [K01998]
CIT40_05560: branched-chain amino acid ABC transporter permease [K01998]
CIT40_09100: branched-chain amino acid ABC transporter permease [K01998]
CIT40_10510: branched-chain amino acid ABC transporter permease [K01998]
CIT40_12900: branched-chain amino acid ABC transporter permease [K01998]
CIT40_18260: branched-chain amino acid ABC transporter ATP-binding protein/permease [K01995, K01998]
livM (CIT40_20375): high-affinity branched-chain amino acid ABC transporter permease LivM [K01998]
CIT40_21730: branched-chain amino acid ABC transporter permease [K01998]
CIT40_21790: branched-chain amino acid ABC transporter permease [K01998]
CIT40_23335: branched-chain amino acid ABC transporter permease [K01998]
CIT40_23550: branched-chain amino acid ABC transporter permease [K01998]
CIT40_24090: branched-chain amino acid ABC transporter permease [K01998]
CIT40_24230: branched-chain amino acid ABC transporter permease [K01998]
CIT40_28090: branched-chain amino acid ABC transporter permease [K01998]
CIT40_28125: branched-chain amino acid ABC transporter ATP-binding protein/permease [K01995, K01998]
CIT40_28595: branched-chain amino acid ABC transporter permease [K01998]
CIT40_30090: branched-chain amino acid ABC transporter permease [K01998]
CIT40_30165: branched-chain amino acid ABC transporter permease [K01998]
CIT40_31100: branched-chain amino acid ABC transporter permease [K01998]
CIT40_03755: ABC transporter ATP-binding protein [K01995]
CIT40_05565: ABC transporter ATP-binding protein [K01995]
CIT40_09105: ABC transporter ATP-binding protein [K01995]
CIT40_10515: ABC transporter ATP-binding protein [K01995]
CIT40_11935: ABC transporter ATP-binding protein [K01995]
CIT40_12880: ABC transporter ATP-binding protein [K01995]
CIT40_20380: ATP-binding cassette domain-containing protein [K01995]
CIT40_21725: ABC transporter ATP-binding protein [K01995]
CIT40_21775: ABC transporter ATP-binding protein [K01995]
CIT40_23330: ABC transporter ATP-binding protein [K01995]
CIT40_23555: ABC transporter ATP-binding protein [K01995]
CIT40_24245: ABC transporter ATP-binding protein [K01995]
CIT40_26210: ABC transporter ATP-binding protein [K01995]
CIT40_28075: ABC transporter ATP-binding protein [K01995]
CIT40_28590: ABC transporter ATP-binding protein [K01995]
CIT40_30085: ABC transporter ATP-binding protein [K01995]
CIT40_30170: ABC transporter ATP-binding protein [K01995]
CIT40_31085: ABC transporter ATP-binding protein [K01995]
CIT40_01265: ABC transporter ATP-binding protein [K01996]
CIT40_03750: ABC transporter ATP-binding protein [K01996]
CIT40_05570: ABC transporter ATP-binding protein [K01996]
CIT40_09110: ABC transporter ATP-binding protein [K01996]
CIT40_10520: ABC transporter ATP-binding protein [K01996]
CIT40_11940: ABC transporter ATP-binding protein [K01996]
CIT40_12885: ABC transporter ATP-binding protein [K01996]
CIT40_18265: ABC transporter ATP-binding protein [K01996]
CIT40_20385: ABC transporter ATP-binding protein [K01996]
CIT40_21720: ABC transporter ATP-binding protein [K01996]
CIT40_21800: ABC transporter ATP-binding protein [K01996]
CIT40_23325: ABC transporter ATP-binding protein [K01996]
CIT40_24240: ABC transporter ATP-binding protein [K01996]
CIT40_26205: ABC transporter ATP-binding protein [K01996]
CIT40_28080: ABC transporter ATP-binding protein [K01996]
CIT40_28130: ABC transporter ATP-binding protein [K01996]
CIT40_28585: ABC transporter ATP-binding protein [K01996]
CIT40_30080: ABC transporter ATP-binding protein [K01996]
CIT40_30175: ABC transporter ATP-binding protein [K01996]
CIT40_31090: ABC transporter ATP-binding protein [K01996]
CIT40_26240: MetQ/NlpA family ABC transporter substrate-binding protein [K02073]
CIT40_15205: methionine ABC transporter permease [K02072]
CIT40_15200: methionine ABC transporter ATP-binding protein [K02071]
CIT40_01395: substrate-binding domain-containing protein [K11959]
CIT40_01410: substrate-binding protein [K11959]
CIT40_11070: urea ABC transporter substrate-binding protein [K11959]
urtA (CIT40_27850): urea ABC transporter substrate-binding protein [K11959]
urtA (CIT40_30650): urea ABC transporter substrate-binding protein [K11959]
CIT40_01405: branched-chain amino acid ABC transporter permease [K11960]
CIT40_11075: branched-chain amino acid ABC transporter permease [K11960]
urtB (CIT40_27845): urea ABC transporter permease subunit UrtB [K11960]
urtB (CIT40_30645): urea ABC transporter permease subunit UrtB [K11960]
CIT40_01415: branched-chain amino acid ABC transporter permease [K11961]
CIT40_11080: branched-chain amino acid ABC transporter permease [K11961]
urtC (CIT40_27840): urea ABC transporter permease subunit UrtC [K11961]
urtC (CIT40_30640): urea ABC transporter permease subunit UrtC [K11961]
CIT40_01420: ABC transporter ATP-binding protein [K11962]
CIT40_11085: ABC transporter ATP-binding protein [K11962]
urtD (CIT40_27835): urea ABC transporter ATP-binding protein UrtD [K11962]
urtD (CIT40_30635): urea ABC transporter ATP-binding protein UrtD [K11962]
CIT40_01425: ABC transporter ATP-binding protein [K11963]
CIT40_11090: ABC transporter ATP-binding protein [K11963]
urtE (CIT40_27830): urea ABC transporter ATP-binding subunit UrtE [K11963]
urtE (CIT40_30630): urea ABC transporter ATP-binding subunit UrtE [K11963]
CIT40_27970: extracellular solute-binding protein [K13893]
CIT40_27975: extracellular solute-binding protein [K13893]
CIT40_27965: microcin C ABC transporter permease YejB [K13894]
CIT40_27960: ABC transporter permease [K13895]
CIT40_27955: ABC transporter ATP-binding protein [K13896]
CIT40_14090: biotin transporter BioY [K03523]
CIT40_14920: ABC transporter ATP-binding protein [K09691; EC 7.5.2.14]
CIT40_16780: lipoprotein-releasing ABC transporter permease subunit [K09808]
CIT40_26545: FtsX-like permease family protein [K09808]
CIT40_16775: ABC transporter ATP-binding protein [K09810; EC 7.6.2.-]
CIT40_26540: ABC transporter ATP-binding protein [K09810; EC 7.6.2.-]
ccmD (CIT40_00055): heme exporter protein CcmD [K02196]
CIT40_00060: heme ABC transporter permease [K02195]
ccmB (CIT40_00065): heme exporter protein CcmB [K02194]
ccmA (CIT40_00070): heme ABC exporter ATP-binding protein CcmA [K02193; EC 7.6.2.5]
lptF (CIT40_13260): LPS export ABC transporter permease LptF [K07091]
lptG (CIT40_13255): LPS export ABC transporter permease LptG [K11720]
lptB (CIT40_31815): LPS export ABC transporter ATP-binding protein [K06861; EC 7.5.2.5]
CIT40_02800: ABC transporter permease [K09811]
ftsE (CIT40_02795): cell division ATP-binding protein FtsE [K09812]
CIT40_21655: ABC transporter ATP-binding protein [K11085; EC 7.5.2.6]
CIT40_23690: type I secretion system permease/ATPase [K11004]
CIT40_11775: ABC transporter ATP-binding protein/permease [K24821]
CIT40_28500: type I secretion system permease/ATPase [K12536]
CIT40_03795: ABC transporter ATP-binding protein/permease [K02471]
CIT40_31360: SbmA/BacA-like family transporter [K02471]
CIT40_32875: ABC transporter ATP-binding protein/permease [K02471]

Compounds on the reference map, across all species
Orthophosphate; L-Glutamate; D-Glucose; Heme; Manganese; Glycine; Zinc cation; L-Alanine; L-Lysine; L-Aspartate; Glutathione; Sulfate; L-Arginine; L-Glutamine; L-Serine; Copper; L-Ornithine; L-Phenylalanine; Urea; Nitrite; Sucrose; sn-Glycerol 3-phosphate; D-Fructose; Oligopeptide; Dipeptide; Choline; Glycerol; Biotin; D-Ribose; L-Leucine; Putrescine; L-Histidine; myo-Inositol; N-Acetyl-D-glucosamine; L-Proline; L-Amino acid; D-Mannose; Cobalt ion; D-Xylose; L-Valine; Cellobiose; L-Threonine; Maltose; Adenosine; Lactose; Nitrate; Taurine; Riboflavin; L-Arabinose; HCO3-; Nickel; Inosine; Uridine; Spermidine; Thiosulfate; Deoxyguanosine; D-Galacturonate; Lipopolysaccharide; Thiamine; Xylitol; Guanosine; Mannitol; L-Isoleucine; 5-Aminolevulinate; Pectate; Cytidine; Carnitine; L-Cystine; Raffinose; Erythritol; Deoxyuridine; Deoxyadenosine; Betaine; D-Sorbitol; D-Methionine; Phospholipid; Deoxycytidine; Choline sulfate; Cyclomaltodextrin; alpha,alpha-Trehalose; Orthophosphoric monoester; Hydroxyproline; Inositol 1-phosphate; 4-Trimethylammoniobutanoate; 4-Amino-5-hydroxymethyl-2-methylpyrimidine; Sodium cation; Cyanate; D-Allose; Phthalate; Xylobiose; Bacitracin; Chitobiose; Nopaline; D-Rhamnose; Xanthosine; Lipoprotein; Maltotriose; Maltodextrin; Oleandomycin; Isomaltotriose; Digalacturonate; 2-Aminoethylphosphonate; Galactose oligosaccharide; Methyl beta-D-galactoside; (E)-4-(Trimethylammonio)but-2-enoate; Octopine; Ciprofloxacin; Melibiose; Deoxyinosine; Vitamin B12; Fe(III)hydroxamate; Fe(III)dicitrate; Fe-enterobactin; Molybdate; Norfloxacin; Capsular polysaccharide; Lipo-oligosaccharide; Teichoic acid; Hemine; Sparfloxacin; Moxifloxacin; Polymyxin B; Colistin sulfate; Fe2+; Fe3+; Alkanesulfonate; Coelichelin; AI-2; Mannopine; Nickel(2+); N-Formyl-4-amino-5-aminomethyl-2-methylpyrimidine; alpha-1,5-L-Arabinobiose; alpha-1,5-L-Arabinotriose; alpha-1,5-L-Arabinotetraose; Aldotetraouronic acid; Tungstate; D-Galactofuranose; S-Methyl-L-cysteine; Maltotetraose
